Formation of the cornified envelope

Organism: Mus musculus
Source: Reactome R-MMU-6809371; GO: cornification (GO:0070268)

Inferred computationally, by protein orthology, from the curated human pathway; names of forms and residue numbers follow that pathway's proteins.

Part of: Keratinization

PMID: 21545505, 22507538, 9565599, 15803139, 12613658, 18250198, 15737187, 23792051, 8601731, 26556599, 25514792, 11121154

Steps, following the curated links (steps without a link are placed after those that make their inputs):

Reaction 1: SPINK5(490-624) binds KLK5
Equation: SPINK5(490-624) + Klk5 -> KLK5:SPINK5
Compartment: extracellular region
Where:
  KLK5:SPINK5 = complex of SPINK5(490-624), Klk5
PMID: 17596512, 26390218
Leads to: step 2

Reaction 2: Dissociation of the SPINK5:KLK5 complex at low pH
Equation: KLK5:SPINK5 -> SPINK5(490-624) + Klk5
Compartment: extracellular region
Positive regulators: H+
PMID: 17596512
Leads to: step 4

Reaction 3: KLK5 cleaves and activates KLK8
Equation: H2O + Klk8(29-260) -> KLK8 + Klk8(29-32)
Compartment: extracellular region
Catalyst: Klk5, serine-type endopeptidase activity (EC 3.4.21.-)
PMID: 25926655, 20940292

Reaction 4: KLK5 cleaves and activates CELA2
Equation: Cela2a(16-269) + H2O -> CELA2A + Cela2a(16-28)
Compartment: extracellular region
Catalyst: Klk5, serine-type endopeptidase activity (EC 3.4.21.-)
PMID: 17596512, 20179351

Reaction 5: SPINK6 binds KLK5
Equation: SPINK6 + Klk5 -> KLK5:SPINK6
Compartment: extracellular region
Where:
  KLK5:SPINK6 = complex of SPINK6, Klk5
PMID: 20667819

Reaction 6: Lamellar bodies bind the early cornified envelope
Equation: Early cornified envelope [plasma membrane] + Lamellar body [cytosol] -> Cornified envelope [plasma membrane]
Where:
  Early cornified envelope = complex of Minor CE proteins, SPRR3, EVPL:PPL:IVL:TGM1:Cell surface, FLG-Keratin filament network, Ghost homologue of LORICRIN
  Minor CE proteins = any of RPTN, TCHH, Homologues of CSTA
  Homologues of CSTA = any of Stfa2, Stfa2l1
  EVPL:PPL:IVL:TGM1:Cell surface = complex of EVPL:PPL:Cell surface, IVL:TGM1:Cell surface
  EVPL:PPL:Cell surface = complex of EVPL:PPL, Cell surface
  EVPL:PPL = complex of EVPL, PPL
  IVL:TGM1:Cell surface = complex of TGM1, Cell surface, Ghost homologue of IVL
  Lamellar body = complex of ceramide, CHOL, fatty acid
  CHOL = cholesterol
  Cornified envelope = complex of Early cornified envelope, Lamellar body
PMID: 4045218, 10411887, 15803139, 1797938, 17872588, 9569614, 4045217, 24262790, 12902340, 3790600, 12210515

Reaction 7: CDSN binds the cornified envelope
Equation: CDSN + Cornified envelope -> Cornified envelope:CDSN
Compartment: plasma membrane
Where:
  Cornified envelope:CDSN = complex of CDSN, Cornified envelope
PMID: 9395522, 1748816, 21628128, 2221982, 21424930

Reaction 8: Envoplakin binds periplakin
Equation: EVPL + PPL -> EVPL:PPL
Compartment: cytosol
PMID: 23922795, 15803139, 11062259, 15337775, 9412476, 15033990, 8707850, 12210515
Leads to: step 9

Reaction 9: EVL:PPL heterodimer binds the inner surface of the plasma membrane
Equation: EVPL:PPL [cytosol] + Cell surface [plasma membrane] -> EVPL:PPL:Cell surface [plasma membrane]
PMID: 15337775, 15033990

Reaction 10: CASP14 cleaves filaggrin
Equation: Late cornified envelope -> Mature cornified envelope
Compartment: plasma membrane
Catalyst: CASP14 [cytosol], cysteine-type endopeptidase activity (EC 3.4.22.-)
Where:
  Late cornified envelope = complex of Ghost homologue of Late envelope proteins, Cornified envelope:CDSN
  Mature cornified envelope = complex of Ghost homologue of Late envelope proteins, No FGN-cornified envelope:CDSN
  No FGN-cornified envelope:CDSN = complex of CDSN, No FGN-Cornified envelope
  No FGN-Cornified envelope = complex of Lamellar body, No FGN-late cornified envelope
  No FGN-late cornified envelope = complex of Minor CE proteins, SPRR3, EVPL:PPL:IVL:TGM1:Cell surface, Ghost homologue of LORICRIN, Keratin tonofilament:Desmosome network
  CASP14 = complex of CASP14(153-242), CASP14(6-146)
PMID: 17515931, 21997417, 18250198, 9207214, 11380615, 21654840, 14638864, 7499312

Reaction 11: Plasma membrane resorption
Equation: Mature cornified envelope [plasma membrane] -> Mature cornified envelope [cornified envelope]
PMID: 10411887, 11590230

Reaction 12: SPINK6 binds KLK13
Equation: SPINK6 + KLK13 -> KLK13:SPINK6
Compartment: extracellular region
Where:
  KLK13:SPINK6 = complex of SPINK6, KLK13
PMID: 21439340

Reaction 13: SPINK6 binds KLK14
Equation: SPINK6 + KLK14 -> KLK14:SPINK6
Compartment: extracellular region
Where:
  KLK14:SPINK6 = complex of SPINK6, KLK14
PMID: 20667819

Reaction 14: Kazrin binds periplakin
Equation: PPL + KAZN -> KAZN:PPL
Compartment: cytosol
Where:
  KAZN:PPL = complex of PPL, KAZN
PMID: 18498100, 18840647, 11590230, 19843585, 21062899, 15337775, 9412476, 22513779

Reaction 15: PERP binds desmosomes
Equation: Desmosome + PERP -> Desmosome:PERP
Compartment: plasma membrane
Where:
  Desmosome = complex of Desmocolins, DSP, Desmogelins, Jup, Plakophilins
  Desmocolins = any of DSC1, DSC2, DSC3
  Desmogelins = any of Dsg1a(50-1049), DSG2, DSG3, DSG4
  Plakophilins = any of PKP1, PKP2, PKP3, PKP4
  Desmosome:PERP = complex of Desmosome, PERP
PMID: 15797384, 11932750, 10733530

Reaction 16: LIPs hydrolyse TG to DAG and RCOOH
Equation: H2O + TAGs -> RCOOH + DAGs
Compartment: extracellular region
Catalyst: keratinocyte LIPs, lipoprotein lipase activity (EC 3.1.1.34)
Where:
  TAGs = triglyceride
  RCOOH = carboxylic acid
  DAGs = diglyceride
  keratinocyte LIPs = any of LIPK, LIPM, LIPN
PMID: 17562024

Reaction 17: SPINK6 binds KLK12
Equation: SPINK6 + KLK12 -> KLK12:SPINK6
Compartment: extracellular region
Where:
  KLK12:SPINK6 = complex of SPINK6, KLK12
PMID: 21439340

Reaction 18: Fillagrin and keratin intermediate filaments polymerize forming a network
Equation: FLG(?-?):Keratin tonofilament:Desmosome -> FLG-Keratin filament network
Compartment: plasma membrane
Where:
  FLG(?-?):Keratin tonofilament:Desmosome = complex of Ghost homologue of FLG(?-?), Keratin tonofilament:Desmosome
  Keratin tonofilament:Desmosome = complex of Desmosome, Keratin tonofilament
PMID: 7687298, 21514438, 15803139, 7543090, 732879, 12210515

Participating genes (36): Casp14, Cdsn, Cela2a, Dsc1, Dsc2, Dsc3, Dsg1a, Dsg2, Dsg3, Dsg4, Dsp, Evpl, Jup, Kazn, Klk12, Klk13, Klk14, Klk5, Klk8, Lipk, Lipm, Lipn, Perp, Pkp1, Pkp2, Pkp3, Pkp4, Ppl, Rptn, Spink5, Spink6, Sprr3, Stfa2, Stfa2l1, Tchh, Tgm1